ethylmalonyl-CoA pathway

Organism: Ruegeria pomeroyi DSS-3
Source: RPOM246200Cyc 24.0 (computationally predicted pathway/genome database)

Identifier: PWY-5741
Synonyms: ethylmalonyl pathway
Pathway class: Generation of Precursor Metabolites and Energy
Linked pathways: (S)-malate -> Biosynthesis; propanoyl-CoA -> propanoyl CoA degradation I
Evidence: computational

Reactions in order:
1. 2 acetyl-CoA <=> acetoacetyl-CoA + coenzyme A (EC 2.3.1.9; ACETYL-COA-ACETYLTRANSFER-RXN)
   enzyme: acetyl-CoA acetyltransferase, encoded by SPO_RS05100, SPO_RS03825, SPO_RS03900, SPO_RS01660, SPO_RS21980, SPO_RS14800, SPO_RS17255, SPO_RS07380
2. acetoacetyl-CoA + NADPH + H+ => (3R)-3-hydroxybutanoyl-CoA + NADP+ (EC 1.1.1.36; RXN-5901)
   enzyme: beta-ketoacyl-ACP reductase, encoded by SPO_RS01655
3. (3R)-3-hydroxybutanoyl-CoA <=> H2O + crotonyl-CoA (EC 4.2.1.55; 3-HYDROXBUTYRYL-COA-DEHYDRATASE-RXN)
   enzyme: crotonyl-CoA hydratase, encoded by SPO_RS03710; evidence: computational, PMID 15189570
4. crotonyl-CoA + CO2 + NADPH => (2S)-ethylmalonyl-CoA + NADP+ (EC 1.3.1.85; RXN-8957)
   enzyme: crotonyl-CoA carboxylase/reductase, encoded by SPO_RS01875
5. (2S)-ethylmalonyl-CoA => (2R)-ethylmalonyl-CoA (EC 5.1.99.1; RXN-16391)
   enzyme: methylmalonyl-CoA epimerase, encoded by SPO_RS04685
6. (2R)-ethylmalonyl-CoA => (2S)-methylsuccinyl-CoA (EC 5.4.99.63; RXN-8958)
   enzyme: (2R)-ethylmalonyl-CoA mutase, encoded by SPO_RS01865; evidence: computational, PMID 15189570
7. (2S)-methylsuccinyl-CoA + an oxidized electron-transfer flavoprotein + H+ => 2-methylfumaryl-CoA + a reduced electron-transfer flavoprotein (EC 1.3.8.12; RXN-8959)
   enzyme: (2S)-methylsuccinyl-CoA dehydrogenase, encoded by SPO_RS03500; evidence: computational, PMID 15189570
8. 2-methylfumaryl-CoA + H2O => (2R,3S)-β-methylmalyl-CoA (EC 4.2.1.148; RXN-8960)
   enzyme: β-methylmalyl-CoA dehydratase, encoded by SPO_RS01805; evidence: computational, PMID 15189570
9. (2R,3S)-β-methylmalyl-CoA => glyoxylate + propanoyl-CoA (EC 4.1.3.24; RXN-8961)
   enzyme: CoA ester lyase, encoded by SPO_RS18280
10. glyoxylate + acetyl-CoA => (S)-malyl-CoA (EC 4.1.3.24; MALYL-COA-LYASE-RXN)
   enzyme: CoA ester lyase, encoded by SPO_RS18280
11. phosphate + (S)-malyl-CoA + ADP <=> (S)-malate + coenzyme A + ATP (EC 6.2.1.9; MALATE--COA-LIGASE-RXN)
   enzyme: malate--CoA ligase subunit beta, encoded by SPO_RS07980

Genes (17): SPO_RS05100, SPO_RS03825, SPO_RS03900, SPO_RS01660, SPO_RS21980, SPO_RS14800, SPO_RS17255, SPO_RS07380, SPO_RS01655, SPO_RS03710, SPO_RS01875, SPO_RS04685, SPO_RS01865, SPO_RS03500, SPO_RS01805, SPO_RS18280, SPO_RS07980
